1940621.7 (emmamglass/ProbioticsAndWomensHealth): Purine metabolism
Organism: Pseudomonas alloputida
94 reactions and 170 genes.
The model file names no subsystems; reactions are grouped by the subsystem or pathway that their identifiers have in BiGG, VMH, KEGG or MetaCyc, so a group may be only a fragment of its pathway.
Identifiers like oac:Oscil6304_5106 are KEGG genes, often of other species, which seem to stand in for this genome's matching genes.

- ATP → cAMP + PPi + H+ in the cytosol. Adenylate Cyclase, Nucleus (EC 4.6.1.1), encoded by oac:Oscil6304_5106 or moc:BB934_28650 or dpr:Despr_0723 or arp:NIES39_E02730 or laj:A0128_16935 or mpc:Mar181_2596 or aba:Acid345_2395 or mrd:Mrad2831_0215 or oxy:HCG48_15465 or pser:ABRG53_f005 or synp:Syn7502_00628 or dat:HRM2_24460 or lfs:HFV01_24045 or mlg:CWB41_11695 or bof:FQV39_14725 or emx:FKV68_21460 or ter:Tery_3412 or abac:LuPra_00042 or rpon:G3256_03585 or tpx:Turpa_1984 or rpon:G3256_12385 or ppu:PP_5222 or fre:Franean1_6440 or niy:FQ775_12095 or teh:GKE56_07695 or sulr:B649_05835 or lch:Lcho_0045 or labp:FJ695_03755 or rhz:RHPLAN_22740 or bof:FQV39_14950 or rhl:LPU83_pLPU83d0820 or bok:DM82_134 or rga:RGR602_CH00817 or lbo:LBWT_16550 or bte:BTH_I0615 or lep:Lepto7376_4199 or fse:DI487_15820 or dpi:BN4_12706 or mic:Mic7113_1153 or bof:FQV39_14960 or len:LEP3755_10520.
- H2O + cAMP → AMP + H+ in the cytosol. Adenosine 3',5'-Phosphate 5'-Nucleotidohydrolase, Nucleus (EC 3.1.4.17, 3.1.4.53), encoded by ppu:PP_4917 or ccoh:SAMEA4530647_0482.
- GTP → cGMP + PPi + H+ in the cytosol. Guanylate Cyclase, Nucleus (EC 4.6.1.1, 4.6.1.2), encoded by oac:Oscil6304_5106 or moc:BB934_28650 or dpr:Despr_0723 or arp:NIES39_E02730 or laj:A0128_16935 or mpc:Mar181_2596 or aba:Acid345_2395 or mrd:Mrad2831_0215 or oxy:HCG48_15465 or pser:ABRG53_f005 or synp:Syn7502_00628 or dat:HRM2_24460 or lfs:HFV01_24045 or mlg:CWB41_11695 or bof:FQV39_14725 or emx:FKV68_21460 or ter:Tery_3412 or abac:LuPra_00042 or rpon:G3256_03585 or tpx:Turpa_1984 or rpon:G3256_12385 or ppu:PP_5222 or fre:Franean1_6440 or niy:FQ775_12095 or teh:GKE56_07695 or sulr:B649_05835 or lch:Lcho_0045 or labp:FJ695_03755 or rhz:RHPLAN_22740 or bof:FQV39_14950 or rhl:LPU83_pLPU83d0820 or bok:DM82_134 or rga:RGR602_CH00817 or lbo:LBWT_16550 or bte:BTH_I0615 or lep:Lepto7376_4199 or fse:DI487_15820 or dpi:BN4_12706 or mic:Mic7113_1153 or bof:FQV39_14960 or len:LEP3755_10520.
- APS + PPi → ATP + Sulfate in the cytosol. Sulfate Adenylyltransferase (EC 2.7.7.4), encoded by rpe:RPE_1761 or mno:Mnod_1799 or ppu:PP_1304 or pmob:HG718_01310 or maqu:Maq22A_c18930 or actc:CHIBA101_1744 or cse:Cseg_1543 or cdq:BOQ54_18705 or ppu:PP_1303 or acry:AC20117_02190 or nja:NSJP_1464 or nio:NITINOP_1277.
- ATP + APS ⇌ 3-phosphoadenylylsulfate + ADP + H+ in the cytosol. Adenylylsulfate Kinase (EC 2.7.1.25), encoded by rpe:RPE_1761 or ppu:PP_1304 or pmob:HG718_01310 or cse:Cseg_1543 or cdq:BOQ54_18705 or nja:NSJP_1464 or nio:NITINOP_1277.
- H2O + ATP → ADP + Phosphate + H+ in the cytosol. 3.6.4.9-RXN (EC 3.6.1.15, 3.6.1.3, 3.6.1.5), encoded by ppu:PP_0586 or rub:GBA63_18945 or chd:Calhy_0476 or ppu:PP_4261 or mtim:DIR46_02965 or ppg:PputGB1_0031 or nhl:Nhal_1696 or ppu:PP_1657 or scu:SCE1572_46935 or shd:SUTH_00835 or srg:XF24_00633 or xau:Xaut_4589 or tco:Theco_2885 or gps:C427_1952 or opr:Ocepr_0567 or tim:GMBLW1_08140 or ctt:CtCNB1_0570 or eav:EH197_20345 or masw:AM586_11890.
- ADPribose + H2O → AMP + 2 H+ + ribose-5-phosphate in the cytosol. Adp-Ribose Pyrophosphatase (EC 3.6.1.-, 3.6.1.13, 3.6.1.21), encoded by ppf:Pput_4795 or taq:TO73_1774 or ppu:PP_0260.
- GDP + Phosphoenolpyruvate + H+ ⇌ Pyruvate + GTP in the cytosol. GTP:pyruvate 2-O-phosphotransferase (EC 2.7.1.40), encoded by ppu:PP_4301 or ppu:PP_1362.
- dGDP + Phosphoenolpyruvate + H+ ⇌ dGTP + Pyruvate in the cytosol. dATP:pyruvate O2-phosphotransferase (EC 2.7.1.40), encoded by ppu:PP_4301 or ppu:PP_1362.
- dADP + Phosphoenolpyruvate + H+ ⇌ dATP + Pyruvate in the cytosol. dATP:pyruvate 2-O-phosphotransferase (EC 2.7.1.40), encoded by ppu:PP_4301 or ppu:PP_1362.
- ATP + dADP ⇌ ADP + dATP in the cytosol. Dadp Phosphotransferase (EC 2.7.4.6), encoded by ppu:PP_0849.
- H2O + dGTP → dGMP + PPi + 2 H+ in the cytosol. 2'-Deoxyguanosine 5'-triphosphate diphosphohydrolase (EC 3.6.1.-, 3.6.1.19), encoded by cst:CLOST_0588 or ppb:PPUBIRD1_4889.
- H2O + dGMP → Deoxyguanosine + Phosphate in the cytosol. 2'-Deoxyguanosine 5'-monophosphate phosphohydrolase (EC 3.1.3.5), encoded by dba:Dbac_1176 or hip:CGSHiEE_04680 or vim:GWK91_15975 or ppu:PP_1414 or mdv:C5Q96_06450 or ppu:PP_2531 or nmk:CHR53_23625 or ppu:PP_0259 or ppu:PP_1620 or bana:BARAN1_0251.
- H2O + dGTP ⇌ Deoxyguanosine + H+ + Triphosphate in the cytosol. dGTP triphosphohydrolase (EC 3.1.5.1), encoded by ppu:PP_2102 or plg:NCTC10937_02075.
- ATP + H+ + dGMP ⇌ ADP + dGDP in the cytosol. Dgmp Phosphotransferase (EC 2.7.4.12, 2.7.4.8), encoded by ppu:PP_5296.
- GDP + trdrd ⇌ H2O + dGDP + trdox in the cytosol. 2'-Deoxyguanosine 5'-diphosphate:oxidized-thioredoxin (EC 1.17.4.1), encoded by ppu:PP_1179 or ppu:PP_1177 or mkr:MKOR_38700 or hdh:G5B40_05200.
- ATP + dGDP ⇌ ADP + dGTP in the cytosol. Dgdp Phosphotransferase (EC 2.7.4.6), encoded by ppu:PP_0849.
- ADP + trdrd ⇌ H2O + dADP + trdox in the cytosol. 2'-Deoxyadenosine 5'-diphosphate:oxidized-thioredoxin (EC 1.17.4.1), encoded by ppu:PP_1179 or ppu:PP_1177 or mkr:MKOR_38700 or hdh:G5B40_05200.
- ATP + H+ + dAMP ⇌ ADP + dADP in the cytosol. Atp:Damp Phosphotransferase (EC 2.7.4.11, 2.7.4.3), encoded by ppu:PP_1506.
- H2O + GTP → PPi + 2 H+ + GMP in the cytosol. GTP diphosphohydrolase (diphosphate-forming) (EC 3.6.1.19, 3.6.1.8), encoded by cst:CLOST_0588 or ppb:PPUBIRD1_4889 or ppu:PP_1657.
- H2O + GMP ⇌ Phosphate + Guanosine in the cytosol. 5'-AMP nucleotidase (EC 3.1.3.5), encoded by dba:Dbac_1176 or hip:CGSHiEE_04680 or vim:GWK91_15975 or ppu:PP_1414 or mdv:C5Q96_06450 or ppu:PP_2531 or nmk:CHR53_23625 or ppu:PP_0259 or ppu:PP_1620 or bana:BARAN1_0251.
- Guanosine + H2O ⇌ Guanine + beta-D-Ribofuranose in the cytosol. Guanosine ribohydrolase (EC 3.2.2.1), encoded by ppb:PPUBIRD1_3218.
- PRPP + Guanine → PPi + H+ + GMP in the cytosol. Diphosphate 5-Phospho-Alpha-D-Ribosyltransferase (EC 2.4.2.22, 2.4.2.7, 2.4.2.8), encoded by ppu:PP_5265 or syf:Synpcc7942_2454 or paeu:BN889_05176 or ppu:PP_0747 or ppu:PP_4266.
- ATP + H+ + GMP ⇌ ADP + GDP in the cytosol. Guanylate Kinase (EC 2.7.4.8), encoded by ppu:PP_5296.
- H2O + H+ + Guanine → NH3 + XAN in the cytosol. Guanine Deaminase (EC 3.5.4.3), encoded by ppu:PP_4281.
- H2O + NAD + XAN ⇌ Urate + NADH + H+ in the cytosol. Xanthine Dehydrogenase (EC 1.1.1.204, 1.17.1.4), encoded by bfd:NCTC4823_02358 or ppu:PP_3308 or ppu:PP_3310 or bcen:DM39_3444 or ppu:PP_4278 or ppu:PP_4279 or ppu:PP_3309 or bsu:BSU32510 or bcl:ABC3743.
- NADH + O2 + H+ + Urate → H2O + NAD + 5-Hydroxyisourate in the cytosol. Urate,Nadh:Oxygen Oxidoreductase (5-Hydroxyisourate Forming) (EC 1.14.13.113), encoded by kgy:EHF36_08190.
- 5-Hydroxyisourate + H2O ⇌ H+ + 5-Hydroxy-2-oxo-4-ureido-2,5-dihydro-1H-imidazole-5-carboxylate in the cytosol. Hydroxyisourate Hydrolase (EC 3.5.2.17), encoded by ppu:PP_4285.
- 5-Hydroxy-2-oxo-4-ureido-2,5-dihydro-1H-imidazole-5-carboxylate + H+ → Allantoin + CO2 in the cytosol. Allantoin Synthetase (EC 4.1.1.-), encoded by ppf:Pput_1581.
- Allantoin ⇌ (R)-Allantoin in the cytosol. (S)(+)-Allantoin racemase (EC 5.1.99.3), encoded by ppu:PP_4310.
- HYXN + H2O + NAD ⇌ NADH + H+ + XAN in the cytosol. Hypoxanthine:Nad+ Oxidoreductase (EC 1.17.1.4), encoded by bfd:NCTC4823_02358 or ppu:PP_3308 or ppu:PP_3310 or bcen:DM39_3444 or ppu:PP_4278 or ppu:PP_4279 or ppu:PP_3309 or bsu:BSU32510 or bcl:ABC3743.
- Xanthosine + H2O ⇌ D-Ribose + XAN in the cytosol. RXN0-363 (EC 3.2.2.1, 3.2.2.8), encoded by ppb:PPUBIRD1_3218.
- PRPP + XAN → PPi + H+ + XMP in the cytosol. Xmp:Pyrophosphate Phosphoribosyltransferase (EC 2.4.2.22, 2.4.2.8), encoded by ppu:PP_5265 or paeu:BN889_05176 or ppu:PP_0747.
- IMP + H2O + NAD ⇌ XMP + NADH + H+ in the cytosol. IMP dehydrogenase (EC 1.1.1.205), encoded by pyc:TQ32_00875 or ppu:PP_1031.
- ATP + NH3 + XMP → PPi + AMP + 3 H+ + GMP in the cytosol. Gmp Synthetase (EC 6.3.4.1, 6.3.5.2), encoded by ftu:FTT_0909 or ppu:PP_1032.
- H2O + ATP + L-Glutamine + XMP → PPi + AMP + L-Glutamate + 3 H+ + GMP in the cytosol. GMP synthase (EC 6.3.5.2), encoded by ftu:FTT_0909 or ppu:PP_1032.
- H2O + XMP → Phosphate + Xanthosine in the cytosol. Xanthosine 5'-Phosphate Phosphohydrolase (EC 3.1.3.5), encoded by dba:Dbac_1176 or hip:CGSHiEE_04680 or vim:GWK91_15975 or ppu:PP_1414 or mdv:C5Q96_06450 or ppu:PP_2531 or nmk:CHR53_23625 or ppu:PP_0259 or ppu:PP_1620 or bana:BARAN1_0251.
- XAN + Ribose 1-phosphate → Phosphate + Xanthosine in the cytosol. Xanthosine:Orthophosphate Ribosyltransferase (EC 2.4.2.-, 2.4.2.1), encoded by ppu:PP_4248 or apv:Apar_0977.
- Guanine + Ribose 1-phosphate → Phosphate + Guanosine in the cytosol. Purine Nucleoside Phosphorylase (EC 2.4.2.1, 2.4.2.15), encoded by ppu:PP_4248 or apv:Apar_0977.
- Guanine + deoxyribose-1-phosphate → Phosphate + Deoxyguanosine in the cytosol. Deoxyguanosine:orthophosphate ribosyltransferase (EC 2.4.2.1, 2.4.2.4), encoded by apv:Apar_0977.
- Inosine + H2O ⇌ HYXN + beta-D-Ribofuranose in the cytosol. Inosinase (EC 3.2.2.1, 3.2.2.2), encoded by ppb:PPUBIRD1_3218.
- PRPP + HYXN → PPi + H+ + IMP in the cytosol. Hypoxanthine Phosphoribosyltransferase (EC 2.4.2.8), encoded by paeu:BN889_05176 or ppu:PP_0747.
- H2O + IMP ⇌ Phosphate + Inosine in the cytosol. 5'-AMP nucleotidase (EC 3.1.3.5, 3.1.3.99), encoded by dba:Dbac_1176 or hip:CGSHiEE_04680 or vim:GWK91_15975 or ppu:PP_1414 or mdv:C5Q96_06450 or ppu:PP_2531 or nmk:CHR53_23625 or ppu:PP_0259 or ppu:PP_1620 or bana:BARAN1_0251.
- GTP + L-Aspartate + IMP → Phosphate + GDP + 2 H+ + Adenylosuccinate in the cytosol. ADENYLOSUCCINATE-SYNTHASE-RXN (EC 6.3.4.4), encoded by ppu:PP_4889.
- Adenylosuccinate ⇌ AMP + Fumarate in the cytosol. 6-N-(1,2-dicarboxyethyl)AMP AMP-lyase (EC 4.3.2.2), encoded by psts:E05_36400 or bhm:D558_2621 or ppf:Pput_1817.
- SAICAR ⇌ Fumarate + AICAR in the cytosol. 6-N-(1,2-Dicarboxyethyl)Amp Amp-Lyase (EC 4.3.2.2), encoded by psts:E05_36400 or bhm:D558_2621 or ppf:Pput_1817.
- 10-Formyltetrahydrofolate + AICAR ⇌ FAICAR + Tetrahydrofolate in the cytosol. 10-Formyltetrahydrofolate:5'-phosphoribosyl-5-amino-4- (EC 2.1.2.3), encoded by ppu:PP_4822.
- 10-Formyltetrahydrofolate + GAR ⇌ H+ + Tetrahydrofolate + N-Formyl-GAR in the cytosol. Phosphoribosylglycinamide Formyltransferase (EC 2.1.2.2), encoded by ppu:PP_1457 or ppu:PP_1664.
- N-Formyl-GAR + H2O + ATP + L-Glutamine → 5'-Phosphoribosylformylglycinamidine + ADP + Phosphate + L-Glutamate + H+ in the cytosol. Phosphoribosylformylglycinamidine Synthase (EC 6.3.5.3), encoded by hco:LOKO_01542 or ppu:PP_1037.
- ATP + 5'-Phosphoribosylformylglycinamidine ⇌ AIR + ADP + Phosphate + H+ in the cytosol. Phosphoribosylformylglycinamidine Cyclo-Ligase (EC 6.3.3.1), encoded by ppu:PP_1665 or ruk:A4V00_16220.
- ATP + H2CO3 + AIR → 5-phosphoribosyl-5-carboxyaminoimidazole + ADP + Phosphate + 2 H+ in the cytosol. 5-Amino-1-(5-Phospho-D-Ribosyl)Imidazole:Carbon-Dioxide Ligase (Adp-Forming) (EC 6.3.4.18), encoded by ppu:PP_5335.
- H+ + 5'-Phosphoribosyl-4-carboxy-5-aminoimidazole ⇌ CO2 + AIR in the cytosol. 1-(5-Phospho-D-ribosyl)-5-amino-4-imidazolecarboxylate carboxy-lyase (EC 4.1.1.21), no gene assigned.
- FAICAR → H2O + IMP in the cytosol. IMP 1,2-hydrolase (decyclizing) (EC 2.1.2.3, 3.5.4.10), encoded by ppu:PP_4822.
- H2O + H+ + Adenine ⇌ NH3 + HYXN in the cytosol. Adenine aminohydrolase (EC 3.5.4.2), encoded by ppu:PP_0591 or bcn:Bcen_0541 or lsa:LCA_0088.
- HYXN + Ribose 1-phosphate → Phosphate + Inosine in the cytosol. Inosine:Phosphate Alpha-D-Ribosyltransferase (EC 2.4.2.1, 2.4.2.15), encoded by ppu:PP_4248 or apv:Apar_0977.
- HYXN + deoxyribose-1-phosphate → Deoxyinosine + Phosphate in the cytosol. Deoxyinosine:orthophosphate ribosyltransferase (EC 2.4.2.1, 2.4.2.4), encoded by apv:Apar_0977.
- Adenosine + H2O ⇌ Adenine + beta-D-Ribofuranose in the cytosol. N-Ribosyladenine Ribohydrolase (EC 3.2.2.1, 3.2.2.7), encoded by ppb:PPUBIRD1_3218.
- PRPP + Adenine → PPi + AMP + H+ in the cytosol. ADENPRIBOSYLTRAN-RXN (EC 2.4.2.7, 2.4.2.8), encoded by syf:Synpcc7942_2454 or paeu:BN889_05176 or ppu:PP_0747 or ppu:PP_4266.
- H2O + AMP ⇌ alpha-D-Ribose 5-phosphate + Adenine in the cytosol. Amp Phosphoribohydrolase (EC 3.2.2.4), encoded by ppu:PP_4779 or ppu:PP_3662 or xho:A9255_18195.
- Phosphate + Adenosine ⇌ Adenine + Ribose 1-phosphate in the cytosol. Purine Nucleoside Phosphorylase (EC 2.4.2.1), encoded by ppu:PP_4248 or apv:Apar_0977.
- Adenine + deoxyribose-1-phosphate → Phosphate + Deoxyadenosine in the cytosol. Deoxyadenosine:orthophosphate ribosyltransferase (EC 2.4.2.1), encoded by apv:Apar_0977.
- H2O + AMP → Phosphate + Adenosine in the cytosol. 5'-Nucleotidase (EC 3.1.3.5), encoded by dba:Dbac_1176 or hip:CGSHiEE_04680 or vim:GWK91_15975 or ppu:PP_1414 or mdv:C5Q96_06450 or ppu:PP_2531 or nmk:CHR53_23625 or ppu:PP_0259 or ppu:PP_1620 or bana:BARAN1_0251.
- dAMP + H2O → Deoxyadenosine + Phosphate in the cytosol. 2'-Deoxyadenosine 5'-monophosphate phosphohydrolase (EC 3.1.3.5), encoded by dba:Dbac_1176 or hip:CGSHiEE_04680 or vim:GWK91_15975 or ppu:PP_1414 or mdv:C5Q96_06450 or ppu:PP_2531 or nmk:CHR53_23625 or ppu:PP_0259 or ppu:PP_1620 or bana:BARAN1_0251.
- (S)-(+)-allantoin + H2O → Allantoate + H+ in the cytosol. Allantoinase (EC 3.5.2.5), encoded by sniv:SFSGTM_16560.
- XppppX + H2O → H+ + XMP + XTP in the cytosol. P1,P4-Bis(5'-nucleosyl)-tetraphosphate nucleotidohydrolase (EC 3.6.1.17), encoded by pyr:P186_0995.
- XTP + H2O → PPi + 2 H+ + XMP in the cytosol. XTP pyrophosphohydrolase (EC 3.6.1.-, 3.6.1.19, 3.6.1.66), encoded by cst:CLOST_0588 or ppb:PPUBIRD1_4889.
- GppppG + H2O → GTP + H+ + GMP in the cytosol. Bis(5'-Nucleosyl)-Tetraphosphatase (Asymmetrical) (EC 3.6.1.17), encoded by pyr:P186_0995.
- 5-Amino-4-imidazolecarboxyamide + PRPP → AICAR + PPi + H+ in the cytosol. 1-(5'-Phosphoribosyl)-5-Amino-4-Imidazolecarboxamide:Pyrophosphate Phosphoribosyltransferase (EC 2.4.2.7), encoded by syf:Synpcc7942_2454 or ppu:PP_4266.
- ATP + APS → Sulfate + H+ + AppppA in the cytosol. APS:ATP adenylyltransferase (EC 2.7.7.53), encoded by pfi:PFC_04760 or sta:STHERM_c10710.
- AppppA + H2O ⇌ 2 ADP in the cytosol. Bis(5'-Nucleosyl)-Tetraphosphatase (Symmetrical) (EC 3.6.1.41), encoded by bsed:DN745_18465 or thio:AYJ59_05105 or ppu:PP_0399 or jeu:BJP62_14460.
- H2O + AppppA ⇌ ATP + AMP + H+ in the cytosol. P1,P4-Bis(5'-Adenosyl)-Tetraphosphate Adenylohydrolase (EC 3.6.1.17, 3.6.1.61), encoded by pyr:P186_0995 or mhd:Marky_0630 or bts:Btus_1250.
- ATP + ADP → Phosphate + H+ + AppppA in the cytosol. ADP:ATP adenylyltransferase (EC 2.7.7.53), encoded by pfi:PFC_04760 or sta:STHERM_c10710.
- 2',3'-Cyclic GMP + H2O ⇌ Gp + H+ in the cytosol. 2',3'-Cyclic GMP 3'-nucleotidohydrolase (EC 3.1.4.16), encoded by vim:GWK91_15975 or nmk:CHR53_23625.
- H2O + Gp → Phosphate + Guanosine in the cytosol. 3'-nucleotidase (GMP) (EC 3.1.3.6), encoded by vim:GWK91_15975 or nmk:CHR53_23625.
- 2',3'-Cyclic AMP + H2O ⇌ 3'-AMP + H+ in the cytosol. 2',3'-Cyclic AMP 3'-nucleotidohydrolase (EC 3.1.4.16), encoded by vim:GWK91_15975 or nmk:CHR53_23625.
- H2O + 3'-AMP → Phosphate + Adenosine in the cytosol. 3'-Adenosine monophosphate phosphohydrolase (EC 3.1.3.6), encoded by vim:GWK91_15975 or nmk:CHR53_23625.
- H2O + ATP → PPi + AMP + 2 H+ in the cytosol. ATP Pyrophosphatase (EC 3.6.1.8), encoded by ppu:PP_1657.
- ATP + IDP ⇌ ADP + ITP in the cytosol. ATP:IDP phosphotransferase (EC 2.7.4.6), encoded by ppu:PP_0849.
- ITP + H2O → PPi + 2 H+ + IMP in the cytosol. Inosine 5'-triphosphate pyrophosphohydrolase (EC 3.6.1.-, 3.6.1.19, 3.6.1.8), encoded by cst:CLOST_0588 or ppb:PPUBIRD1_4889 or ppu:PP_1657.
- →. ATP:ADP phosphatransferase, encoded by ppu:PP_0849. Closed in the default model.
- ATP + GDP ⇌ ADP + GTP in the cytosol. Gdp Phosphotransferase (EC 2.7.4.6), encoded by ppu:PP_0849.
- dIDP + ATP ⇌ dITP + ADP in the cytosol. Atp:Didp Phosphotransferase (EC 2.7.4.6), encoded by ppu:PP_0849.
- dITP + H2O → dIMP + PPi + 2 H+ in the cytosol. 2'-Deoxyinosine-5'-triphosphate pyrophosphohydrolase (EC 3.6.1.-, 3.6.1.19), encoded by cst:CLOST_0588 or ppb:PPUBIRD1_4889.
- 5'-Phosphoribosyl-4-carboxy-5-aminoimidazole → 5-phosphoribosyl-5-carboxyaminoimidazole + H+ in the cytosol. 5-carboxyamino-1-(5-phospho-D-ribosyl)imidazole carboxymutase (EC 5.4.99.18), encoded by ppu:PP_5336.
- ATP + GTP ⇌ AMP + 2 H+ + Guanosine 5'-triphosphate,3'-diphosphate in the cytosol. Gtp Diphosphokinase (EC 2.7.6.5), encoded by ppu:PP_5302 or awu:BEN71_09365 or ppu:PP_1656.
- Guanosine 5'-triphosphate,3'-diphosphate + H2O → Guanosine 3',5'-bis(diphosphate) + Phosphate + H+ in the cytosol. Guanosine-5'-Triphosphate,3'-Diphosphate Pyrophosphatase (EC 3.6.1.11, 3.6.1.40), encoded by psor:RSJ16_01350 or tid:Thein_0147 or ppu:PP_5216 or cthi:THC_1650.
- H2O + Guanosine 3',5'-bis(diphosphate) → PPi + GDP in the cytosol. Guanosine-3',5'-bis(diphosphate) 3'-pyrophosphohydrolase (EC 3.1.7.2), encoded by ppu:PP_5302 or awu:BEN71_09365.
- ADP + 2 H+ + Carbamoylphosphate → ATP + CO2 + NH3 in the cytosol. ATP:carbamate phosphotransferase (EC 2.7.2.2), encoded by ppu:PP_0999.
- ATP + AMP + H+ ⇌ 2 ADP in the cytosol. Adenylokinase (EC 2.7.4.3), encoded by ppu:PP_1506.
- Ureidoglycine + H2O → NH3 + Ureidoglycolate in the cytosol. Ureidoglycine Aminohydrolase (EC 3.5.3.-, 3.5.3.26), encoded by ppu:PP_3530 or rom:EI983_16270.
- Ureidoglycolate ⇌ Glyoxalate + Urea in the cytosol. Ureidoglycolase (EC 4.3.2.3), encoded by ppu:PP_4288.
- H2O + L-Glutamine + PRPP → PPi + L-Glutamate + H+ + 5-Phosphoribosylamine in the cytosol. Glutamine Ribosylpyrophosphate 5-Phosphate Amidotransferase (EC 2.4.2.14), encoded by psor:RSJ16_16580 or ppu:PP_2000.
- 5-Phosphoribosylamine + ATP + Glycine → ADP + Phosphate + H+ + GAR in the cytosol. Phosphoribosylglycinamide Synthetase (EC 6.3.4.13), encoded by ppb:PPUBIRD1_4607.
- ATP + L-Aspartate + 5'-Phosphoribosyl-4-carboxy-5-aminoimidazole → ADP + Phosphate + 2 H+ + SAICAR in the cytosol. Phosphoribosylaminoimidazole-Succinocarboxamide Synthetase (EC 6.3.2.6), encoded by ppu:PP_1240.